# Protein modification > methylation

Organism: Solanum tuberosum
Source: MapMan bin assignment (PLAZA 5.0)

Protein modification > methylation > glutamate O-carboxy-methyltransferase (1):
LOC102594802

Protein modification > methylation > type-I arginine N-methyltransferase (PRMT10) (1):
- LOC102597513 (protein arginine N-methyltransferase PRMT10)

Protein modification > methylation > protein-S-isoprenylcysteine O-carboxy-methyltransferase (1):
- LOC102586096 (protein-S-isoprenylcysteine O-methyltransferase A-like)

Identifier: 18.10
Parent bin: Protein modification
Child terms with annotated genes: Protein modification > methylation > glutamate O-carboxy-methyltransferase (1); Protein modification > methylation > type-I arginine N-methyltransferase (PRMT10) (1); Protein modification > methylation > protein-S-isoprenylcysteine O-carboxy-methyltransferase (1)
